Protein modification > glycosylation > N-linked glycosylation > complex N-glycan maturation > N-acetylglucosaminyltransferase (GnT-II)
Salvia bowleyana, MapMan bin assignment (PLAZA 5.0)

Identifier: 18.1.1.6.6
Parent bin: Protein modification > glycosylation > N-linked glycosylation > complex N-glycan maturation

Genes assigned to this bin (2):
- SalBow6G1876
- SalBow1G4868
